Organism: Oryza brachyantha
Source: MapMan bin assignment (PLAZA 5.0)

Adenine phosphoribosyltransferase (4):
- LOC102721157 (adenine phosphoribosyltransferase 2-like)
- OB02G31220
- OB07G20530
- OB12G24220

Hypoxanthine/guanine phosphoribosyltransferase (1):
OB05G15200

Adenosine kinase (2):
LOC102717128 LOC102708888

MapMan bin: Nucleotide metabolism > purines > salvage pathway
Identifier: 6.1.3
Parent bin: Nucleotide metabolism > purines
Child terms with annotated genes: Nucleotide metabolism > purines > salvage pathway > adenine phosphoribosyltransferase (4); Nucleotide metabolism > purines > salvage pathway > hypoxanthine/guanine phosphoribosyltransferase (1); Nucleotide metabolism > purines > salvage pathway > adenosine kinase (2)
